# Cucsa.232110 targets

Organism: Cucumis sativus
Source: PlantRegMap
Method: promoter scan with the factor's binding motif, no further support

Genes with the motif in their promoter (103):
Cucsa.003190, Cucsa.011130, Cucsa.025420, Cucsa.034800, Cucsa.041280, Cucsa.043600, Cucsa.044740, Cucsa.049060, Cucsa.054240, Cucsa.057580, Cucsa.066850, Cucsa.072350, Cucsa.076960, Cucsa.077930, Cucsa.078230, Cucsa.083330, Cucsa.086280, Cucsa.086750, Cucsa.086780, Cucsa.087800, Cucsa.088280, Cucsa.095800, Cucsa.102260, Cucsa.103110, Cucsa.104210,
Cucsa.104440, Cucsa.104450, Cucsa.105910, Cucsa.105930, Cucsa.106090, Cucsa.106490, Cucsa.108330, Cucsa.113680, Cucsa.119000, Cucsa.123280, Cucsa.124170, Cucsa.129670, Cucsa.129780, Cucsa.140020, Cucsa.143900, Cucsa.153400, Cucsa.158330, Cucsa.159020, Cucsa.162840, Cucsa.166450, Cucsa.167090, Cucsa.174120, Cucsa.175510, Cucsa.175670, Cucsa.176770,
Cucsa.178330, Cucsa.178880, Cucsa.179240, Cucsa.179870, Cucsa.180750, Cucsa.183380, Cucsa.205400, Cucsa.218050, Cucsa.226940, Cucsa.229260, Cucsa.238130, Cucsa.240200, Cucsa.242490, Cucsa.242850, Cucsa.245510, Cucsa.252040, Cucsa.254040, Cucsa.254660, Cucsa.256890, Cucsa.259460, Cucsa.264750, Cucsa.272110, Cucsa.273900, Cucsa.274640, Cucsa.277230,
Cucsa.290460, Cucsa.293940, Cucsa.302410, Cucsa.302630, Cucsa.303920, Cucsa.303930, Cucsa.303970, Cucsa.312410, Cucsa.312730, Cucsa.325940, Cucsa.332040, Cucsa.337210, Cucsa.338830, Cucsa.339390, Cucsa.353230, Cucsa.353240, Cucsa.357430, Cucsa.357460, Cucsa.361140, Cucsa.378590, Cucsa.378600, Cucsa.379010, Cucsa.382230, Cucsa.386700, Cucsa.386800,
Cucsa.391580, Cucsa.392400, Cucsa.396080
